# maker-scaffold03404-augustus-gene-0.26 targets

Organism: Castanea mollissima
Source: PlantRegMap

Genes with the motif in their promoter (510):
augustus_masked-scaffold00008-abinit-gene-2.2 augustus_masked-scaffold00075-abinit-gene-1.2 augustus_masked-scaffold00359-abinit-gene-0.0 augustus_masked-scaffold00381-abinit-gene-0.2 augustus_masked-scaffold00763-abinit-gene-0.13 augustus_masked-scaffold00963-abinit-gene-0.0 augustus_masked-scaffold01089-abinit-gene-0.11 augustus_masked-scaffold01375-abinit-gene-0.10 augustus_masked-scaffold01945-abinit-gene-0.11 augustus_masked-scaffold01982-abinit-gene-0.7 augustus_masked-scaffold02066-abinit-gene-0.5 augustus_masked-scaffold02111-abinit-gene-0.8 augustus_masked-scaffold02239-abinit-gene-0.11 augustus_masked-scaffold02302-abinit-gene-0.10 augustus_masked-scaffold02498-abinit-gene-0.2 augustus_masked-scaffold04121-abinit-gene-0.0 augustus_masked-scaffold04461-abinit-gene-0.0 augustus_masked-scaffold04511-abinit-gene-0.7 augustus_masked-scaffold05033-abinit-gene-0.0 augustus_masked-scaffold05319-abinit-gene-0.2 augustus_masked-scaffold05635-abinit-gene-0.1 augustus_masked-scaffold05781-abinit-gene-0.0 augustus_masked-scaffold06002-abinit-gene-0.1 augustus_masked-scaffold07191-abinit-gene-0.1 augustus_masked-scaffold08117-abinit-gene-0.1
augustus_masked-scaffold08694-abinit-gene-0.2 augustus_masked-scaffold09467-abinit-gene-0.1 augustus_masked-scaffold10542-abinit-gene-0.1 augustus_masked-scaffold11061-abinit-gene-0.0 augustus_masked-scaffold12748-abinit-gene-0.0 augustus_masked-scaffold12923-abinit-gene-0.2 augustus_masked-scaffold13176-abinit-gene-0.0 augustus_masked-scaffold14197-abinit-gene-0.2 augustus_masked-scaffold16921-abinit-gene-0.0 augustus_masked-scaffold33176-abinit-gene-0.2 g10961 g11093 g11326 g11527 g11606 g11656 g11659 g11735 g11830 g11839 g12044 g12202 g12594 g12764 g12882
g13120 g132 g13268 g13466 g13565 g13783 g14093 g1429 g1438 g14663 g14994 g15008 g15077 g15516 g15559 g15760 g15848 g16040 g16640 g16809 g16960 g17083 g17180 g17238 g17359
g17494 g17556 g17691 g18323 g18430 g1846 g18741 g191 g19250 g19335 g19507 g19626 g19752 g19819 g19829 g20351 g2041 g20863 g21156 g2130 g21422 g21544 g22073 g22362 g22378
g22399 g22550 g22733 g22875 g22888 g23121 g23323 g23376 g23478 g23618 g24226 g24379 g24667 g24862 g24879 g25063 g2543 g2550 g25673 g25862 g25978 g26050 g26231 g26557 g26732
g27156 g27466 g27983 g28403 g28431 g28721 g28797 g28973 g29218 g29345 g29484 g29623 g29792 g30119 g30131 g3025 g30642 g31501 g31528 g3160 g31666 g31679 g31723 g31798 g3220
g32229 g32411 g32689 g33000 g33028 g33565 g3366 g33714 g33887 g3391 g34036 g3413 g34152 g34260 g34286 g3443 g34721 g34728 g34730 g35137 g3529 g35519 g35520 g35742 g35908
g35910 g35968 g36080 g36217 g36378 g36793 g36817 g37050 g37267 g37452 g37622 g37670 g37689 g37880 g38140 g38435 g38616 g38874 g39166 g3930 g39308 g39359 g39370 g39754 g39849
g39924 g40172 g40220 g40296 g40449 g4046 g40551 g40555 g40680 g40704 g40710 g40888 g40948 g410 g41199 g41884 g4202 g42039 g42048 g42201 g42321 g4247 g42702 g42736 g42832
g4412 g44590 g44638 g44650 g44846 g45024 g45151 g45330 g45331 g45639 g45828 g45910 g46060 g46172 g46192 g46321 g46370 g46651 g46774 g47310 g47339 g47544 g47547 g47802 g47817
g4809 g4856 g48640 g48665 g49016 g4905 g49501 g49530 g49789 g49874 g49912 g50021 g50294 g50462 g51021 g51027 g51410 g51483 g515 g51884 g52103 g52364 g5242 g529 g53014
g53050 g53320 g53359 g53364 g53539 g53814 g5431 g54325 g54412 g54511 g54672 g54792 g55121 g55404 g55595 g56052 g5631 g5632 g5633 g56515 g56605 g57162 g57575 g57723 g57892
g58153 g58486 g58755 g58834 g58855 g59142 g5918 g59446 g59574 g59776 g60737 g60815 g6101 g61134 g61238 g61690 g62072 g62159 g62170 g62504 g6254 g62673 g62674 g6278 g6284
g62877 g63224 g63404 g63517 g6356 g64104 g64114 g64242 g64386 g64794 g64826 g65112 g65525 g65861 g65930 g65958 g6646 g66475 g6773 g68468 g68485 g68894 g69078 g6921 g69576
g69577 g69674 g69686 g69722 g69922 g70625 g71396 g71488 g71590 g71885 g71909 g72013 g72244 g72325 g72329 g73198 g73392 g74087 g74346 g75022 g75692 g75762 g76600 g76609 g76652
g76664 g76744 g76877 g76895 g77063 g77391 g77424 g77617 g77683 g77864 g77995 g78090 g7820 g78486 g78631 g78963 g79476 g79520 g79578 g79757 g80100 g80101 g80176 g80192 g8147
g8238 g8533 g9118 g93 g9302 g9391 maker-scaffold00004-snap-gene-2.36 maker-scaffold00042-augustus-gene-0.32 maker-scaffold00092-snap-gene-0.42 maker-scaffold00297-augustus-gene-1.21 maker-scaffold00477-augustus-gene-0.29 maker-scaffold00682-snap-gene-0.38 maker-scaffold00744-snap-gene-0.62 maker-scaffold00779-augustus-gene-0.31 maker-scaffold00798-augustus-gene-0.46 maker-scaffold00802-snap-gene-0.47 maker-scaffold00890-augustus-gene-0.34 maker-scaffold00916-augustus-gene-0.34 maker-scaffold01018-augustus-gene-0.42 maker-scaffold01146-augustus-gene-0.41 maker-scaffold01154-augustus-gene-0.34 maker-scaffold01282-augustus-gene-0.46 maker-scaffold01394-augustus-gene-0.30 maker-scaffold01596-snap-gene-0.42 maker-scaffold01769-snap-gene-0.47
maker-scaffold01846-snap-gene-0.46 maker-scaffold02060-snap-gene-0.40 maker-scaffold02132-augustus-gene-0.27 maker-scaffold02294-augustus-gene-0.23 maker-scaffold02542-snap-gene-0.30 maker-scaffold02557-snap-gene-0.14 maker-scaffold02616-snap-gene-0.26 maker-scaffold02855-augustus-gene-0.11 maker-scaffold03004-augustus-gene-0.16 maker-scaffold03024-snap-gene-0.22 maker-scaffold03024-snap-gene-0.23 maker-scaffold03056-snap-gene-0.16 maker-scaffold03184-snap-gene-0.22 maker-scaffold03223-augustus-gene-0.18 maker-scaffold03430-snap-gene-0.32 maker-scaffold03441-augustus-gene-0.13 maker-scaffold03576-snap-gene-0.15 maker-scaffold03595-snap-gene-0.28 maker-scaffold03626-augustus-gene-0.22 maker-scaffold03891-augustus-gene-0.20 maker-scaffold04006-augustus-gene-0.17 maker-scaffold04246-snap-gene-0.16 maker-scaffold04253-augustus-gene-0.9 maker-scaffold04408-augustus-gene-0.19 maker-scaffold04412-augustus-gene-0.17
maker-scaffold04711-augustus-gene-0.14 maker-scaffold04718-snap-gene-0.18 maker-scaffold04786-snap-gene-0.14 maker-scaffold05018-augustus-gene-0.20 maker-scaffold05119-augustus-gene-0.15 maker-scaffold05546-snap-gene-0.10 maker-scaffold05815-snap-gene-0.11 maker-scaffold06019-augustus-gene-0.8 maker-scaffold07127-augustus-gene-0.11 maker-scaffold07675-augustus-gene-0.12 maker-scaffold07859-augustus-gene-0.15 maker-scaffold08077-snap-gene-0.9 maker-scaffold08153-snap-gene-0.8 maker-scaffold08165-augustus-gene-0.10 maker-scaffold08424-augustus-gene-0.11 maker-scaffold08561-snap-gene-0.12 maker-scaffold09095-snap-gene-0.9 maker-scaffold09456-snap-gene-0.9 maker-scaffold10220-snap-gene-0.9 maker-scaffold10580-augustus-gene-0.8 maker-scaffold10617-augustus-gene-0.7 maker-scaffold10644-augustus-gene-0.7 maker-scaffold11501-snap-gene-0.16 maker-scaffold11781-snap-gene-0.10 maker-scaffold12013-snap-gene-0.8
maker-scaffold12090-snap-gene-0.6 maker-scaffold12374-snap-gene-0.3 maker-scaffold12471-snap-gene-0.12 maker-scaffold12759-augustus-gene-0.3 maker-scaffold13373-snap-gene-0.6 maker-scaffold13885-snap-gene-0.3 maker-scaffold13929-augustus-gene-0.9 maker-scaffold15262-snap-gene-0.13 maker-scaffold16578-snap-gene-0.8 maker-scaffold17984-augustus-gene-0.2 maker-scaffold20740-snap-gene-0.5 maker-scaffold22226-snap-gene-0.3 maker-scaffold22553-augustus-gene-0.1 maker-scaffold25145-snap-gene-0.3 maker-scaffold34425-snap-gene-0.3 snap_masked-scaffold00214-abinit-gene-1.15 snap_masked-scaffold00862-abinit-gene-0.30 snap_masked-scaffold01034-abinit-gene-0.23 snap_masked-scaffold01062-abinit-gene-0.18 snap_masked-scaffold01179-abinit-gene-0.22 snap_masked-scaffold02185-abinit-gene-0.14 snap_masked-scaffold02245-abinit-gene-0.20 snap_masked-scaffold02326-abinit-gene-0.9 snap_masked-scaffold02337-abinit-gene-0.10 snap_masked-scaffold02422-abinit-gene-0.18
snap_masked-scaffold03519-abinit-gene-0.11 snap_masked-scaffold03519-abinit-gene-0.12 snap_masked-scaffold07272-abinit-gene-0.9 snap_masked-scaffold08830-abinit-gene-0.5 snap_masked-scaffold12551-abinit-gene-0.2 snap_masked-scaffold13902-abinit-gene-0.2 snap_masked-scaffold14161-abinit-gene-0.4 snap_masked-scaffold17629-abinit-gene-0.5 snap_masked-scaffold24762-abinit-gene-0.1 snap_masked-scaffold31522-abinit-gene-0.3
